Pathway: Novobiocin biosynthesis - Stanieria sp. NIES-3757
KEGG pathway stan00401
Organism: Stanieria sp. NIES-3757 (Prokaryotes > Bacteria > Cyanobacteriota > Stanieria)
Genes are placed on KEGG's reference pathway by orthology. The organism may not use every step.
Class: Metabolism > Biosynthesis of other secondary metabolites

## Reactions
* L-Tyrosine <=> 3-(4-Hydroxyphenyl)pyruvate. L-Tyrosine + 2-Oxoglutarate <=> 3-(4-Hydroxyphenyl)pyruvate + L-Glutamate (R00734, EC 2.6.1.1, 2.6.1.9). Catalysed by aspartate aminotransferase: STA3757_04780; histidinol-phosphate aminotransferase: STA3757_06580, STA3757_45970.
* Prephenate => 3-(4-Hydroxyphenyl)pyruvate. Prephenate + NAD+ <=> 3-(4-Hydroxyphenyl)pyruvate + CO2 + NADH + H+ (R01728, EC 1.3.1.12). Catalysed by chorismate mutase / prephenate dehydrogenase: STA3757_22300.
